MapMan bin: Polyamine metabolism > cadaverine biosynthesis
Species: Cucumis sativus L.
Database: MapMan bin assignment (PLAZA 5.0)
Identifier: 8.3
Parent bin: Polyamine metabolism
Child terms with annotated genes: Polyamine metabolism > cadaverine biosynthesis > lysine decarboxylase (2)

Polyamine metabolism > cadaverine biosynthesis > lysine decarboxylase (2):
CsaV3_1G004600 CsaV3_2G035400
